Urate degradation in Streptomyces albireticuli

Class: Purine metabolism. Proteins placed by automatic annotation (unreviewed entries).

Sub-pathway: (S)-allantoin from urate
Step 1 of 3: factor independent urate hydroxylase (EC 1.7.3.3). Genes: pucL (CK936_34095, A0A2A2CZ93)
  urate + O2 + H2O = 5-hydroxyisourate + H2O2 [RHEA:21368]
